A KEGG organism pathway
Organism: Paenibacillus lutimineralis (Prokaryotes > Bacteria > Bacilli > Paenibacillus)
Genes are placed on KEGG's reference pathway by orthology. The organism may not use every step.

## Reactions
  beta-Alanine => Pantothenate. ATP + (R)-Pantoate + beta-Alanine <=> AMP + Diphosphate + Pantothenate (R02473, EC 6.3.2.1). Catalysed by pantoate--beta-alanine ligase: EI981_10535.
  L-Aspartate => beta-Alanine. L-Aspartate <=> beta-Alanine + CO2 (R00489, EC 4.1.1.11). Catalysed by aspartate 1-decarboxylase: EI981_10540, EI981_21795.
  3-Aminopropanal => beta-Alanine. 3-Aminopropanal + NAD+ + H2O <=> beta-Alanine + NADH + H+ (R00904, EC 1.2.1.3). Catalysed by aldehyde dehydrogenase (NAD+): EI981_02340.
  4-Aminobutyraldehyde => 4-Aminobutanoate. 4-Aminobutyraldehyde + NAD+ + H2O <=> 4-Aminobutanoate + NADH + H+ (R02549, EC 1.2.1.3). Catalysed by aldehyde dehydrogenase (NAD+): EI981_02340.

## Compounds on the reference map, across all species
Acetyl-CoA; L-Aspartate; Malonyl-CoA; beta-Alanine; Propanoyl-CoA; Uracil; L-Histidine; 3-Oxopropanoate; Spermidine; 4-Aminobutanoate; Malonate; Carnosine; 5,6-Dihydrouracil; 4-Aminobutyraldehyde; Spermine; Propynoate; Pantothenate; Propenoyl-CoA; 1,3-Diaminopropane; 3-Hydroxypropanoate; N-Acetyl-beta-alanine; beta-Alanyl-N(pi)-methyl-L-histidine; beta-Alanyl-CoA; 3-Ureidopropionate; D-4'-Phosphopantothenate; Quinolinate; beta-Alanyl-L-arginine; beta-Alanyl-L-lysine; 3-Aminopropanal; 3-Hydroxypropionyl-CoA; beta-Nitropropanoate; 3-Aminopropiononitrile

Name of this pathway: beta-Alanine metabolism - Paenibacillus lutimineralis
KEGG pathway plut00410
Class: Metabolism > Metabolism of other amino acids

## Related pathways
  Fatty acid biosynthesis; Pyrimidine metabolism; Alanine, aspartate and glutamate metabolism; Arginine and proline metabolism; Cyanoamino acid metabolism; Propanoate metabolism; Pantothenate and CoA biosynthesis
